Selenocysteinyl-tRNA(Sec) biosynthesis in Chelatococcus asaccharovorans

Class: Aminoacyl-tRNA biosynthesis. Proteins placed by automatic annotation (unreviewed entries).

Sub-pathway: L-seryl-tRNA(Sec) from L-serine and tRNA(Sec)
Step 1 of 1: serine--tRNA ligase (EC 6.1.1.11). Genes: serS (C7450_106293, A0A2V3U619)
  tRNA(Sec) + L-serine + ATP = L-seryl-tRNA(Sec) + AMP + diphosphate + H(+) [RHEA:42580]
  tRNA(Ser) + L-serine + ATP = L-seryl-tRNA(Ser) + AMP + diphosphate + H(+) [RHEA:12292]
